A KEGG organism pathway
Organism: Lysinibacillus sp. B2A1 (Prokaryotes > Bacteria > Bacilli > Lysinibacillus)
Genes are placed on KEGG's reference pathway by orthology. The organism may not use every step.

Reaction sequence 1
(1) Cob(II)yrinate a,c diamide => Adenosyl cobyrinate a,c diamide. 2 ATP + 2 Cob(II)yrinate a,c diamide + [Reduced NADPH---hemoprotein reductase] <=> 2 Triphosphate + 2 Adenosyl cobyrinate a,c diamide + [Oxidized NADPH---hemoprotein reductase] (R12184, EC 2.5.1.17). Catalysed by cob(I)alamin adenosyltransferase: C3943_03345; cob(I)alamin adenosyltransferase: C3943_14090.
(2) Adenosyl cobyrinate a,c diamide => Adenosyl cobyrinate hexaamide. Adenosyl cobyrinate a,c diamide + 4 L-Glutamine + 4 ATP + 4 H2O <=> Adenosyl cobyrinate hexaamide + 4 L-Glutamate + 4 Orthophosphate + 4 ADP (R05225, EC 6.3.5.10). Catalysed by adenosylcobyric acid synthase: C3943_14095.
(3) Adenosyl cobyrinate hexaamide => Adenosyl cobinamide. ATP + Adenosyl cobyrinate hexaamide + (R)-1-Aminopropan-2-ol <=> ADP + Orthophosphate + Adenosyl cobinamide (R07302, EC 6.3.1.10). Catalysed by adenosylcobinamide-phosphate synthase: cobD (C3943_18605).
(4) Adenosyl cobinamide => Adenosyl cobinamide phosphate. Adenosyl cobinamide + ATP <=> Adenosyl cobinamide phosphate + ADP (R05221, EC 2.7.1.156). Catalysed by adenosylcobinamide kinase / adenosylcobinamide-phosphate guanylyltransferase: C3943_18575, C3943_18590. Alternatively: Adenosyl cobinamide + GTP <=> Adenosyl cobinamide phosphate + GDP (R06558, EC 2.7.1.156). Catalysed by adenosylcobinamide kinase / adenosylcobinamide-phosphate guanylyltransferase: C3943_18575, C3943_18590.
  Alternative to steps 3-4: Adenosyl cobyrinate hexaamide => Adenosyl cobinamide phosphate. Adenosyl cobyrinate hexaamide + D-1-Aminopropan-2-ol O-phosphate + ATP <=> Adenosyl cobinamide phosphate + ADP + Orthophosphate (R06529, EC 6.3.1.10). Catalysed by adenosylcobinamide-phosphate synthase: cobD.
(5) Adenosyl cobinamide phosphate => Adenosine-GDP-cobinamide. Adenosyl cobinamide phosphate + GTP <=> Adenosine-GDP-cobinamide + Diphosphate (R05222, EC 2.7.7.62). Catalysed by adenosylcobinamide kinase / adenosylcobinamide-phosphate guanylyltransferase: C3943_18575, C3943_18590.
(6) New starting compound: Dimethylbenzimidazole => N1-(5-Phospho-alpha-D-ribosyl)-5,6-dimethylbenzimidazole. Nicotinate D-ribonucleotide + Dimethylbenzimidazole <=> Nicotinate + N1-(5-Phospho-alpha-D-ribosyl)-5,6-dimethylbenzimidazole + H+ (R04148, EC 2.4.2.21). Catalysed by nicotinate-nucleotide--dimethylbenzimidazole phosphoribosyltransferase: cobT (C3943_06810).
(7) N1-(5-Phospho-alpha-D-ribosyl)-5,6-dimethylbenzimidazole => alpha-Ribazole. N1-(5-Phospho-alpha-D-ribosyl)-5,6-dimethylbenzimidazole + H2O <=> alpha-Ribazole + Orthophosphate (R04594, EC 3.1.3.73). Catalysed by alpha-ribazole phosphatase: C3943_18580.
(8) Adenosine-GDP-cobinamide + alpha-Ribazole => Cobamide coenzyme. Cobamide coenzyme + GMP <=> Adenosine-GDP-cobinamide + alpha-Ribazole (R05223, EC 2.7.8.26). Catalysed by adenosylcobinamide-GDP ribazoletransferase: cobS (C3943_18585).

Reaction sequence 2
(1) L-Glutamyl-tRNA(Glu) => (S)-4-Amino-5-oxopentanoate. L-Glutamyl-tRNA(Glu) + NADPH + H+ <=> (S)-4-Amino-5-oxopentanoate + tRNA(Glu) + NADP+ (R04109, EC 1.2.1.70). Catalysed by glutamyl-tRNA reductase: C3943_11265.
(2) (S)-4-Amino-5-oxopentanoate => 5-Aminolevulinate. 5-Aminolevulinate <=> (S)-4-Amino-5-oxopentanoate (R02272, EC 5.4.3.8). Catalysed by glutamate-1-semialdehyde 2,1-aminomutase: hemL (C3943_11290), C3943_23110.
(3) 5-Aminolevulinate => Porphobilinogen. 2 5-Aminolevulinate <=> Porphobilinogen + 2 H2O (R00036, EC 4.2.1.24). Catalysed by porphobilinogen synthase: C3943_11285.
(4) Porphobilinogen => Hydroxymethylbilane. 4 Porphobilinogen + H2O <=> Hydroxymethylbilane + 4 Ammonia (R00084, EC 2.5.1.61). Catalysed by hydroxymethylbilane synthase: C3943_11275.
(5) Hydroxymethylbilane => Uroporphyrinogen III. Hydroxymethylbilane <=> Uroporphyrinogen III + H2O (R03165, EC 4.2.1.75). Catalysed by uroporphyrinogen-III synthase: C3943_11280.
(6) Uroporphyrinogen III => Coproporphyrinogen III. Uroporphyrinogen III <=> Coproporphyrinogen III + 4 CO2 (R03197, EC 4.1.1.37). Catalysed by uroporphyrinogen decarboxylase: C3943_22545.
(7) Coproporphyrinogen III => Coproporphyrin III. Coproporphyrinogen III + 3 Oxygen <=> Coproporphyrin III + 3 Hydrogen peroxide (R04178, EC 1.3.3.15). Catalysed by protoporphyrinogen/coproporphyrinogen III oxidase: C3943_22535, C3943_23960.
(8) Coproporphyrin III => Fe-coproporphyrin III. Fe-coproporphyrin III + 2 H+ <=> Coproporphyrin III + Fe2+ (R11329, EC 4.99.1.9). Catalysed by protoporphyrin/coproporphyrin ferrochelatase: hemH (C3943_22540).
(9) Fe-coproporphyrin III => Heme. Fe-coproporphyrin III + 2 Hydrogen peroxide <=> Heme + 2 CO2 + 4 H2O (R11522, EC 1.3.98.5). Catalysed by hydrogen peroxide-dependent heme synthase: C3943_03210.

Reaction sequence 3
(1) L-Glutamyl-tRNA(Glu) => (S)-4-Amino-5-oxopentanoate. Reaction R04109 (C3943_11265), as in step 1 of reaction sequence 2.
(2) (S)-4-Amino-5-oxopentanoate => 5-Aminolevulinate. Reaction R02272 (hemL, C3943_23110), as in step 2 of reaction sequence 2.
(3) 5-Aminolevulinate => Porphobilinogen. Reaction R00036 (C3943_11285), as in step 3 of reaction sequence 2.
(4) Porphobilinogen => Hydroxymethylbilane. Reaction R00084 (C3943_11275), as in step 4 of reaction sequence 2.
(5) Hydroxymethylbilane => Uroporphyrinogen III. Reaction R03165 (C3943_11280), as in step 5 of reaction sequence 2.
(6) Uroporphyrinogen III => Precorrin 2. 2 S-Adenosyl-L-methionine + Uroporphyrinogen III <=> 2 S-Adenosyl-L-homocysteine + Precorrin 2 (R03194, EC 2.1.1.107). Catalysed by uroporphyrin-III C-methyltransferase: cobA (C3943_14080), cobA (C3943_21120).
(7) Precorrin 2 => Sirohydrochlorin. Precorrin 2 + NAD+ <=> Sirohydrochlorin + NADH + H+ (R03947, EC 1.3.1.76). Catalysed by precorrin-2 dehydrogenase: C3943_14075.
(8) Sirohydrochlorin => Siroheme. Siroheme + 2 H+ <=> Fe2+ + Sirohydrochlorin (R02864, EC 4.99.1.4). Catalysed by sirohydrochlorin ferrochelatase: C3943_21115.

Reaction sequence 4
(1) Uroporphyrinogen III => Precorrin 2. Reaction R03194 (cobA), as in step 6 of reaction sequence 3.
(2) Precorrin 2 => Sirohydrochlorin. Reaction R03947 (C3943_14075), as in step 7 of reaction sequence 3.
(3) Sirohydrochlorin => Cobalt-sirohydrochlorin. Sirohydrochlorin + Cobalt ion <=> Cobalt-sirohydrochlorin + 2 H+ (R05807, EC 4.99.1.3). Catalysed by sirohydrochlorin cobaltochelatase: C3943_14030.
(4) Cobalt-sirohydrochlorin => Cobalt-factor III. Cobalt-sirohydrochlorin + S-Adenosyl-L-methionine <=> Cobalt-factor III + S-Adenosyl-L-homocysteine (R05808, EC 2.1.1.151). Catalysed by precorrin-2/cobalt-factor-2 C20-methyltransferase: cobI (C3943_14055).
(5) Cobalt-factor III => Cobalt-precorrin 4. S-Adenosyl-L-methionine + Cobalt-factor III + Reduced acceptor <=> S-Adenosyl-L-homocysteine + Cobalt-precorrin 4 + Acceptor (R11580, EC 2.1.1.272). Catalysed by cobalt-factor III methyltransferase: cobJ (C3943_14025).
(6) Cobalt-precorrin 4 => Cobalt-precorrin 5A. Cobalt-precorrin 4 + S-Adenosyl-L-methionine <=> Cobalt-precorrin 5A + S-Adenosyl-L-homocysteine (R05810, EC 2.1.1.271). Catalysed by precorrin-4/cobalt-precorrin-4 C11-methyltransferase: cobM (C3943_14060).
(7) Cobalt-precorrin 5A => Cobalt-precorrin 5B. Cobalt-precorrin 5A + H2O <=> Cobalt-precorrin 5B + Acetaldehyde (R07772, EC 3.7.1.12). Catalysed by cobalt-precorrin 5A hydrolase: C3943_14065.
(8) Cobalt-precorrin 5B => Cobalt-precorrin 6. Cobalt-precorrin 5B + S-Adenosyl-L-methionine <=> Cobalt-precorrin 6 + S-Adenosyl-L-homocysteine (R07773, EC 2.1.1.195). Catalysed by cobalt-precorrin-5B (C1)-methyltransferase: C3943_14045.
(9) Cobalt-precorrin 6 => Cobalt-dihydro-precorrin 6. Cobalt-precorrin 6 + NADH + H+ <=> Cobalt-dihydro-precorrin 6 + NAD+ (R05812, EC 1.3.1.106). Catalysed by precorrin-6A/cobalt-precorrin-6A reductase: cobK (C3943_14035).
(10) Cobalt-dihydro-precorrin 6 => Cobalt-precorrin 7. Cobalt-dihydro-precorrin 6 + S-Adenosyl-L-methionine <=> Cobalt-precorrin 7 + S-Adenosyl-L-homocysteine + CO2 (R07774, EC 2.1.1.196). Catalysed by precorrin-6B C5,15-methyltransferase / cobalt-precorrin-6B C5,C15-methyltransferase: C3943_14050.
(11) Cobalt-precorrin 7 => Cobalt-precorrin 8. Cobalt-precorrin 7 + S-Adenosyl-L-methionine <=> Cobalt-precorrin 8 + S-Adenosyl-L-homocysteine (R07775, EC 2.1.1.289). Catalysed by precorrin-6B C5,15-methyltransferase / cobalt-precorrin-6B C5,C15-methyltransferase: C3943_14050.
(12) Cobalt-precorrin 8 <=> Cobyrinate (R05814, EC 5.4.99.60). Catalysed by precorrin-8X/cobalt-precorrin-8 methylmutase: C3943_14040.
(13) Cobyrinate => Cob(II)yrinate a,c diamide. Cobyrinate + 2 L-Glutamine + 2 ATP + 2 H2O <=> Cob(II)yrinate a,c diamide + 2 L-Glutamate + 2 ADP + 2 Orthophosphate (R05815, EC 6.3.5.11). Catalysed by cobyrinic acid a,c-diamide synthase: C3943_14070.

Reaction sequence 5 (genes listed for only part of it)
(1) L-Glutamate => L-Glutamyl-tRNA(Glu). Reaction R05578. No gene is listed for this step.
(2) L-Glutamyl-tRNA(Glu) => (S)-4-Amino-5-oxopentanoate. Reaction R04109 (C3943_11265), as in step 1 of reaction sequence 2.
(3) (S)-4-Amino-5-oxopentanoate => 5-Aminolevulinate. Reaction R02272 (hemL, C3943_23110), as in step 2 of reaction sequence 2.
(4) 5-Aminolevulinate => Porphobilinogen. Reaction R00036 (C3943_11285), as in step 3 of reaction sequence 2.
(5) Porphobilinogen => Hydroxymethylbilane. Reaction R00084 (C3943_11275), as in step 4 of reaction sequence 2.
(6) Hydroxymethylbilane => Uroporphyrinogen III. Reaction R03165 (C3943_11280), as in step 5 of reaction sequence 2.
(7) Uroporphyrinogen III => Coproporphyrinogen III. Reaction R03197 (C3943_22545), as in step 6 of reaction sequence 2.
(8) Coproporphyrinogen III => Protoporphyrinogen IX. Coproporphyrinogen III + 2 S-Adenosyl-L-methionine <=> Protoporphyrinogen IX + 2 CO2 + 2 L-Methionine + 2 5'-Deoxyadenosine (R06895, EC 1.3.98.3). Catalysed by oxygen-independent coproporphyrinogen III oxidase: C3943_22745.
(9) Protoporphyrinogen IX => Protoporphyrin. Protoporphyrinogen IX + 3 Oxygen <=> Protoporphyrin + 3 Hydrogen peroxide (R03222, EC 1.3.3.4). Catalysed by protoporphyrinogen/coproporphyrinogen III oxidase: C3943_22535, C3943_23960.
(10) Protoporphyrin => Heme. Protoporphyrin + Fe2+ <=> Heme + 2 H+ (R00310, EC 4.98.1.1). Catalysed by protoporphyrin/coproporphyrin ferrochelatase: hemH.

Reaction sequence 6 (genes listed for only part of it)
(1) Uroporphyrinogen III => Precorrin 2. Reaction R03194 (cobA), as in step 6 of reaction sequence 3.
(2) Precorrin 2 => Precorrin 3A. S-Adenosyl-L-methionine + Precorrin 2 <=> S-Adenosyl-L-homocysteine + Precorrin 3A + H+ (R03948, EC 2.1.1.130). Catalysed by precorrin-2/cobalt-factor-2 C20-methyltransferase: cobI.
(3) Precorrin 3A => Precorrin 3B. Reaction R05217. No gene is listed for this step.
(4) Precorrin 3B => Precorrin 4. Reaction R05180. No gene is listed for this step.
(5) Precorrin 4 => Precorrin 5. S-Adenosyl-L-methionine + Precorrin 4 <=> S-Adenosyl-L-homocysteine + Precorrin 5 (R05181, EC 2.1.1.133). Catalysed by precorrin-4/cobalt-precorrin-4 C11-methyltransferase: cobM.
(6) Precorrin 5 => Precorrin 6X. Reaction R05219. No gene is listed for this step.
(7) Precorrin 6X => Precorrin 6Y. Precorrin 6Y + NADP+ <=> Precorrin 6X + NADPH + H+ (R05150, EC 1.3.1.54). Catalysed by precorrin-6A/cobalt-precorrin-6A reductase: cobK.
(8) Precorrin 6Y => Precorrin 8X. 2 S-Adenosyl-L-methionine + Precorrin 6Y <=> 2 S-Adenosyl-L-homocysteine + Precorrin 8X + CO2 (R05149, EC 2.1.1.132). Catalysed by precorrin-6B C5,15-methyltransferase / cobalt-precorrin-6B C5,C15-methyltransferase: C3943_14050.
(9) Precorrin 8X <=> Hydrogenobyrinate (R05177, EC 5.4.99.61). Catalysed by precorrin-8X/cobalt-precorrin-8 methylmutase: C3943_14040.
(10) Hydrogenobyrinate => Hydrogenobyrinate a,c diamide. Hydrogenobyrinate + 2 L-Glutamine + 2 ATP + 2 H2O <=> Hydrogenobyrinate a,c diamide + 2 Orthophosphate + 2 L-Glutamate + 2 ADP (R05224, EC 6.3.5.9). Catalysed by cobyrinic acid a,c-diamide synthase: C3943_14070.
(11) Hydrogenobyrinate a,c diamide => Cob(II)yrinate a,c diamide. Reaction R05227. No gene is listed for this step.

Further reactions
  Cob(I)yrinate a,c diamide => Adenosyl cobyrinate a,c diamide. Cob(I)yrinate a,c diamide + ATP <=> Adenosyl cobyrinate a,c diamide + Triphosphate (R05220, EC 2.5.1.17). Catalysed by cob(I)alamin adenosyltransferase: C3943_03345; cob(I)alamin adenosyltransferase: C3943_14090.
  Uroporphyrinogen I => Coproporphyrinogen I. Uroporphyrinogen I <=> Coproporphyrinogen I + 4 CO2 (R04972, EC 4.1.1.37). Catalysed by uroporphyrinogen decarboxylase: C3943_22545.
  Heme => Heme O. Heme + H2O + trans,trans-Farnesyl diphosphate <=> Heme O + Diphosphate (R07411, EC 2.5.1.141). Catalysed by heme o synthase: C3943_05300, C3943_12715.
  Heme O => Heme A. Heme O + H2O + 2 Acceptor <=> Heme A + 2 Reduced acceptor (R07412, EC 1.17.99.9). Catalysed by heme a synthase: C3943_05295.
  Heme => 5-Oxo-delta-bilirubin + Fe2+. Heme + 5 Reduced acceptor + 4 Oxygen <=> 5-Oxo-delta-bilirubin + Fe2+ + Formaldehyde + 5 Acceptor + 4 H2O (R10468, EC 1.14.99.48). Catalysed by heme oxygenase (staphylobilin-producing): C3943_24620, C3943_26455.
  Cob(I)alamin => Cobamide coenzyme. ATP + Cob(I)alamin <=> Triphosphate + Cobamide coenzyme (R01492, EC 2.5.1.17). Catalysed by cob(I)alamin adenosyltransferase: C3943_03345; cob(I)alamin adenosyltransferase: C3943_14090.
  L-Threonine O-3-phosphate => D-1-Aminopropan-2-ol O-phosphate. L-Threonine O-3-phosphate <=> D-1-Aminopropan-2-ol O-phosphate + CO2 (R06530, EC 4.1.1.81). Catalysed by threonine-phosphate decarboxylase: C3943_18600.
  Cobinamide => Adenosyl cobinamide. ATP + Cobinamide <=> Triphosphate + Adenosyl cobinamide (R07268, EC 2.5.1.17). Catalysed by cob(I)alamin adenosyltransferase: C3943_03345; cob(I)alamin adenosyltransferase: C3943_14090.

This pathway is Porphyrin metabolism - Lysinibacillus sp. B2A1.
KEGG pathway lyb00860
Class: Metabolism > Metabolism of cofactors and vitamins

Porphyrins are a group of chemical compounds with the backbone ring structure consisting of four linked pyrrole units. Metal complexes of porphyrins, as well as those of corrinoids with the one-carbon shorter ring structure, play important biological roles. They include iron-containing heme, magnesium-containing chlorophyll, nickel-containing coenzyme F430 and cobalt-containing cobamide (such as vitamin B12 coenzyme) as shown in this map.

Modules complete in this genome
  Cobalamin biosynthesis, cobyrinate a,c-diamide => cobalamin (M00122)
  Siroheme biosynthesis, glutamyl-tRNA => siroheme (M00846)
  Heme biosynthesis, bacteria, glutamyl-tRNA => coproporphyrin III => heme (M00926)
